1389922.10 (emmamglass/ProbioticsAndWomensHealth): Steroid biosynthesis
Organism: Achromobacter mucicolens
4 reactions and 2 genes.
The model file names no subsystems; reactions are grouped by the subsystem or pathway that their identifiers have in BiGG, VMH, KEGG or MetaCyc, so a group may be only a fragment of its pathway.
Gene identifiers with a prefix, such as hch:HCH_01597, appear to be sequence matches in KEGG and can belong to other species.

1. 5alpha-cholest-7-en-3beta-ol, NAD(P)H:oxygen 5-oxidoreductase, EC 1.14.21.6
   Episterol + NADP <=> 5-Dehydroepisterol + NADPH + H+  (cytosol)
   Genes: hch:HCH_01597 or achr:C2U31_04045

2. R07491, EC 1.14.21.6, 1.3.3.-
   Episterol <=> 2 H+ + 5-Dehydroepisterol  (cytosol)
   Genes: hch:HCH_01597 or achr:C2U31_04045

3. rxn07317, EC 1.14.21.6
   delta7-Avenasterol <=> 5-Dehydroavenasterol + 2 H+  (cytosol)
   Genes: hch:HCH_01597 or achr:C2U31_04045

4. Delta7-Sterol-C5(6)-Desaturase, EC 1.14.21.6
   Lathosterol + NADPH + O2 + H+ => Provitamin D3 + 2 H2O + NADP  (cytosol)
   Genes: hch:HCH_01597 or achr:C2U31_04045

Genes: hch:HCH_01597, achr:C2U31_04045